Organism: Baumannia cicadellinicola str. Hc (Homalodisca coagulata). Proteins placed by automatic annotation (unreviewed entries).

Sub-pathway: (S)-malate from fumarate
Step 1 of 1: fumarate hydratase (EC 4.2.1.2). Genes: fumC (BCI_0420, Q1LT52)
  (S)-malate = fumarate + H2O [RHEA:12460]

Sub-pathway: succinate from succinyl-CoA (ligase route)
Step 1 of 1: succinate--CoA ligase (ADP-forming) (EC 6.2.1.5); succinate--CoA ligase (GDP-forming) (EC 6.2.1.4). Genes: sucD (BCI_0098, Q1LTZ3)
  succinate + ATP + CoA = succinyl-CoA + ADP + phosphate [RHEA:17661]
  GTP + succinate + CoA = succinyl-CoA + GDP + phosphate [RHEA:22120]

Pathway: tricarboxylic acid cycle (carbohydrate metabolism) in Baumannia cicadellinicola str. Hc (Homalodisca coagulata).
